Organism: Allobosea psychrotolerans. Proteins placed by automatic annotation (unreviewed entries).

Sub-pathway: D-ribose 5-phosphate from D-ribulose 5-phosphate (non-oxidative stage)
Step 1 of 1: ribose-5-phosphate isomerase (EC 5.3.1.6). Genes: rpiA (CYD53_10531, A0A2S4MD51)
  aldehydo-D-ribose 5-phosphate = D-ribulose 5-phosphate [RHEA:14657]

Sub-pathway: D-glyceraldehyde 3-phosphate and beta-D-fructose 6-phosphate from D-ribose 5-phosphate and D-xylulose 5-phosphate (non-oxidative stage)
Step 2 of 3: transaldolase (EC 2.2.1.2). Genes: tal (CYD53_104370, A0A2S4MF72)
  D-sedoheptulose 7-phosphate + D-glyceraldehyde 3-phosphate = D-erythrose 4-phosphate + beta-D-fructose 6-phosphate [RHEA:17053]

Sub-pathway: D-ribulose 5-phosphate from D-glucose 6-phosphate (oxidative stage)
Step 1 of 3: glucose-6-phosphate dehydrogenase (NADP(+)) (EC 1.1.1.49); glucose-6-phosphate dehydrogenase [NAD(P)(+)] (EC 1.1.1.363). Genes: zwf (CYD53_11136, A0A2S4M4A2)
  D-glucose 6-phosphate + NADP(+) = 6-phospho-D-glucono-1,5-lactone + NADPH + H(+) [RHEA:15841]
Step 2 of 3: 6-phosphogluconolactonase (EC 3.1.1.31). Genes: CYD53_11137 (A0A2S4M4C0)
  6-phospho-D-glucono-1,5-lactone + H2O = 6-phospho-D-gluconate + H(+) [RHEA:12556]

Not placed at a step:
Other members. Genes: CYD53_102341 (A0A2S4ML28)

Pathway: pentose phosphate pathway (carbohydrate degradation) in Allobosea psychrotolerans.
